Target: Dkk1
Organism: Rattus norvegicus (translated from human by orthology)
Identifier: A6I0Z0

Regulation collected from pathway and interaction resources:
1. Pax6 (Paired box protein Pax-6) activates Dkk1 [SPIKE; PMID 20027618]
2. Tp53 (Cellular tumor antigen p53) activates Dkk1 [SPIKE, Wang; PMID 18431400]
3. Signalling regulators without a cited paper, each inhibits Dkk1: A6KID6, Max, Myc, Pth [Wang]
4. Signalling regulators without a cited paper, each activates Dkk1: Ctnnb1, Med12, Tcf7l2 [Wang]
5. A6KB14 represses transcription of Dkk1 [ExTRI, GEREDB, NTNU.Curated, Pavlidis2021; PMID 15841209, 18487199, 25545010]
6. Myc (Myc proto-oncogene protein) represses transcription of Dkk1 [ExTRI, SIGNOR, TRRUST, DoRothEA confidence D; PMID 17485441, 17964517, 20697356]
7. Ascl1 (Achaete-scute homolog 1) represses transcription of Dkk1 [Pavlidis2021, SIGNOR, TRRUST, DoRothEA confidence D; PMID 19744316, 23707066]
8. Ctnnb1 induces transcription of Dkk1 [ORegAnno, TFactS; PMID 15592430, 15592505]
9. Gata6 (Transcription factor GATA-6) induces transcription of Dkk1 [ExTRI, TRRUST, DoRothEA confidence D; PMID 17068183, 21811562]
10. Tcf7l2 induces transcription of Dkk1 [ReMap, TFactS, DoRothEA confidence A; PMID 15592430, 15592505]
11. Tp53 (Cellular tumor antigen p53) induces transcription of Dkk1 [DoRothEA-reviews, ExTRI, GEREDB, RegNetwork, TFactS, TRED, TRRUST, DoRothEA confidence A; PMID 10777218, 15229249]
12. Twist1 induces transcription of Dkk1 [ExTRI, NTNU.Curated, TRRUST, DoRothEA confidence D; PMID 18453541, 23028063]
13. A0A0G2JSI8 regulates transcription of Dkk1 [HTRIdb; PMID 20610535]
14. A0A8I6AMA1 represses transcription of Dkk1 [ExTRI, GEREDB, NTNU.Curated; PMID 17643814]
15. A6I0N3 induces transcription of Dkk1 [ExTRI, NTNU.Curated; PMID 22259059]
16. A6IHU9 induces transcription of Dkk1 [ExTRI, NTNU.Curated, TRRUST, DoRothEA confidence D; PMID 22015605]
17. A6ILF7 induces transcription of Dkk1 [ExTRI, NTNU.Curated, TRRUST, DoRothEA confidence D; PMID 19148141]
18. A6JC70 induces transcription of Dkk1 [ExTRI, GOA; PMID 18297060]
19. A6K6Z2 induces transcription of Dkk1 [TFactS; PMID 16100571]
20. Atf4 (Cyclic AMP-dependent transcription factor ATF-4) induces transcription of Dkk1 [ExTRI, NTNU.Curated; PMID 21683813]
21. B0BMU5 represses transcription of Dkk1 [ExTRI, NTNU.Curated, SIGNOR, TRRUST, DoRothEA confidence D; PMID 17068183]
22. Foxo1 (Forkhead box protein O1) induces transcription of Dkk1 [TFactS; PMID 16100571]
23. Lef1 induces transcription of Dkk1 [Pavlidis2021; PMID 25545010]
24. Msc induces transcription of Dkk1 [TRRUST, DoRothEA confidence D; PMID 19148141]
25. Nfatc4 (Nuclear factor of activated T-cells, cytoplasmic 4) represses transcription of Dkk1 [GOA; PMID 21880741]
26. Pgr induces transcription of Dkk1 [ExTRI, NTNU.Curated; PMID 22259059]
27. Twist2 (Twist-related protein 2) induces transcription of Dkk1 [ARACNe-GTEx, TRRUST, DoRothEA confidence D; PMID 18453541]
28. Binding partners, no direction known: Mdfi [HPRD, IntAct, SPIKE; PMID 16189514, 19060904, 31515488, 16713569]; Smad9 [HPRD, SPIKE; PMID 15231748, 16189514]